Organism: Paenibacillus amylolyticus. Proteins placed by automatic annotation (unreviewed entries).

Member: phosphatidylglycerol--prolipoprotein diacylglyceryl transferase (EC 2.5.1.145). Genes: lgt (EC604_21605, A0A5M9WY46)
  L-cysteinyl-[prolipoprotein] + a 1,2-diacyl-sn-glycero-3-phospho-(1'-sn-glycerol) = an S-1,2-diacyl-sn-glyceryl-L-cysteinyl-[prolipoprotein] + sn-glycerol 1-phosphate + H(+) [RHEA:56712]

Pathway: lipoprotein biosynthesis (diacylglyceryl transfer) (protein modification) in Paenibacillus amylolyticus.
